# Protein translocation > endoplasmic reticulum > co-translational insertion system > SRP (signal recognition particle) complex > component SRP9

Organism: Carpinus fangiana
Source: MapMan bin assignment (PLAZA 5.0)

Genes assigned to this bin (1):
- Cfa002338

Identifier: 23.3.1.1.3
Parent bin: Protein translocation > endoplasmic reticulum > co-translational insertion system > SRP (signal recognition particle) complex
